Organism: Corynebacterium kutscheri. Proteins placed by automatic annotation (unreviewed entries).

Sub-pathway: S-adenosyl-L-methionine from L-methionine
Step 1 of 1: methionine adenosyltransferase (EC 2.5.1.6). Genes: metK (UL82_05620, A0A0F6TDV9)
  L-methionine + ATP + H2O = S-adenosyl-L-methionine + phosphate + diphosphate [RHEA:21080]

Pathway: S-adenosyl-L-methionine biosynthesis (amino-acid biosynthesis) in Corynebacterium kutscheri.
